# Chromatin organisation > DNA methylation > ROS1-mediated DNA demethylation > methylcytosine-specific DNA glycosylase (ROS1)

Organism: Lotus japonicus
Source: MapMan bin assignment (MapMan store resource 543)

Genes assigned to this bin (2):
- lotjagi1g1v0679900
- lotjagi5g1v0090900_lc

Identifier: 12.5.3.1
Parent bin: Chromatin organisation > DNA methylation > ROS1-mediated DNA demethylation
